# Lipoic acid metabolism - Salarchaeum sp. JOR-1
KEGG pathway salr00785
Organism: Salarchaeum sp. JOR-1 (Prokaryotes > Archaea > Methanobacteriota > Salarchaeum)
Derived from the reference map by orthology, which does not show that the pathway is active here.
Class: Metabolism > Metabolism of cofactors and vitamins

Pyruvate oxidation, pyruvate => acetyl-CoA (module M00307, complete in this genome)
Step 1: Pyruvate + Thiamin diphosphate => 2-(alpha-Hydroxyethyl)thiamine diphosphate. Pyruvate + Thiamin diphosphate <=> 2-(alpha-Hydroxyethyl)thiamine diphosphate + CO2 (R00014, EC 1.2.4.1). Catalysed by pyruvate dehydrogenase E1 component subunit alpha: pdhA (FQU85_03980); pyruvate dehydrogenase E1 component subunit beta: FQU85_03985.
Step 2: 2-(alpha-Hydroxyethyl)thiamine diphosphate + Enzyme N6-(lipoyl)lysine <=> [Dihydrolipoyllysine-residue acetyltransferase] S-acetyldihydrolipoyllysine + Thiamin diphosphate (R03270, EC 1.2.4.1). Catalysed by pyruvate dehydrogenase E1 component subunit alpha: pdhA; pyruvate dehydrogenase E1 component subunit beta: FQU85_03985.
Step 3: [Dihydrolipoyllysine-residue acetyltransferase] S-acetyldihydrolipoyllysine => Acetyl-CoA + Enzyme N6-(dihydrolipoyl)lysine. Acetyl-CoA + Enzyme N6-(dihydrolipoyl)lysine <=> CoA + [Dihydrolipoyllysine-residue acetyltransferase] S-acetyldihydrolipoyllysine (R02569, EC 2.3.1.12). Catalysed by pyruvate dehydrogenase E2 component (dihydrolipoyllysine-residue acetyltransferase): FQU85_03990.
- Alternative to steps 1-3: Pyruvate => Acetyl-CoA. Pyruvate + CoA + NAD+ <=> Acetyl-CoA + CO2 + NADH + H+ (R00209, EC 1.2.1.104). Catalysed by pyruvate dehydrogenase E1 component subunit alpha: pdhA; pyruvate dehydrogenase E1 component subunit beta: FQU85_03985; dihydrolipoyl dehydrogenase: lpdA (FQU85_03995); pyruvate dehydrogenase E2 component (dihydrolipoyllysine-residue acetyltransferase): FQU85_03990. Alternatively: 2 Reduced ferredoxin + Acetyl-CoA + CO2 + 2 H+ <=> 2 Oxidized ferredoxin + Pyruvate + CoA (R01196, EC 1.2.7.1). Catalysed by pyruvate ferredoxin oxidoreductase alpha subunit: FQU85_08435; pyruvate ferredoxin oxidoreductase beta subunit: FQU85_08440.
Step 4: Enzyme N6-(dihydrolipoyl)lysine <=> Enzyme N6-(lipoyl)lysine. Enzyme N6-(dihydrolipoyl)lysine + NAD+ <=> Enzyme N6-(lipoyl)lysine + NADH + H+ (R07618, EC 1.8.1.4). Catalysed by dihydrolipoyl dehydrogenase: lpdA.

Glycine cleavage system (module M00621, complete in this genome)
Step 1: Glycine + Lipoylprotein <=> [Protein]-S8-aminomethyldihydrolipoyllysine + CO2 (R03425, EC 1.4.4.2). Catalysed by glycine cleavage system P protein (glycine dehydrogenase) subunit 1: FQU85_12780; glycine cleavage system P protein (glycine dehydrogenase) subunit 2: FQU85_12775.
Step 2: [Protein]-S8-aminomethyldihydrolipoyllysine + Tetrahydrofolate <=> Dihydrolipoylprotein + 5,10-Methylenetetrahydrofolate + Ammonia (R04125, EC 2.1.2.10). Catalysed by glycine cleavage system T protein (aminomethyltransferase): FQU85_03110, gcvT (FQU85_12790).
Step 3: Dihydrolipoylprotein <=> Lipoylprotein. Dihydrolipoylprotein + NAD+ <=> Lipoylprotein + NADH + H+ (R03815, EC 1.8.1.4). Catalysed by dihydrolipoyl dehydrogenase: lpdA.
Step 4: From the substrate of step 2: Glycine + Tetrahydrofolate => Ammonia + 5,10-Methylenetetrahydrofolate. Glycine + Tetrahydrofolate + NAD+ <=> 5,10-Methylenetetrahydrofolate + Ammonia + CO2 + NADH + H+ (R01221, EC 1.4.1.27). Catalysed by glycine cleavage system P protein (glycine dehydrogenase) subunit 1: FQU85_12780; glycine cleavage system P protein (glycine dehydrogenase) subunit 2: FQU85_12775; dihydrolipoyl dehydrogenase: lpdA; glycine cleavage system T protein (aminomethyltransferase): FQU85_03110, gcvT; glycine cleavage system H protein: gcvH (FQU85_12785).

Lipoic acid biosynthesis, plants and bacteria, octanoyl-ACP => dihydrolipoyl-E2/H (module M00881, partly present)
Step 1: Octanoyl-[acp] => [Lipoyl-carrier protein E2]-N6-octanoyl-L-lysine. Reaction R12427. No gene is listed for this step.
Step 2: [Lipoyl-carrier protein E2]-N6-octanoyl-L-lysine => Enzyme N6-(dihydrolipoyl)lysine. [Lipoyl-carrier protein E2]-N6-octanoyl-L-lysine + [Fe-S] cluster scaffold protein carrying a [4Fe-4S]2+ cluster + 2 S-Adenosyl-L-methionine + 2 Reduced [2Fe-2S] ferredoxin + 8 H+ <=> Enzyme N6-(dihydrolipoyl)lysine + [Fe-S] cluster scaffold protein + 2 Hydrogen sulfide + 4 Fe2+ + 2 L-Methionine + 2 5'-Deoxyadenosine + 2 Oxidized [2Fe-2S] ferredoxin (R12423, EC 2.8.1.8). Catalysed by lipoyl synthase: lipA (FQU85_03975).
Step 3: From the substrate of step 1: Octanoyl-[acp] => [Glycine cleavage system H]-N6-octanoyl-L-lysine. Reaction R12428. No gene is listed for this step.
Step 4: [Glycine cleavage system H]-N6-octanoyl-L-lysine => Dihydrolipoylprotein. [Glycine cleavage system H]-N6-octanoyl-L-lysine + [Fe-S] cluster scaffold protein carrying a [4Fe-4S]2+ cluster + 2 S-Adenosyl-L-methionine + 2 Reduced [2Fe-2S] ferredoxin + 8 H+ <=> Dihydrolipoylprotein + [Fe-S] cluster scaffold protein + 2 Hydrogen sulfide + 4 Fe2+ + 2 L-Methionine + 2 5'-Deoxyadenosine + 2 Oxidized [2Fe-2S] ferredoxin (R12424, EC 2.8.1.8). Catalysed by lipoyl synthase: lipA.

Further reactions
- Dihydrolipoylprotein => Enzyme N6-(dihydrolipoyl)lysine. Dihydrolipoylprotein + Lipoyl-carrier protein E2 <=> Glycine cleavage system H + Enzyme N6-(dihydrolipoyl)lysine (R12432, EC 2.3.1.204). Catalysed by lipoyl-[GcvH]:protein N-lipoyltransferase: FQU85_03795.
- (R)-Lipoate => Lipoyl-AMP. ATP + (R)-Lipoate <=> Diphosphate + Lipoyl-AMP (R07770, EC 6.3.1.20). Catalysed by lipoate---protein ligase: FQU85_02735.
- Octanoic acid => [Lipoyl-carrier protein E2]-N6-octanoyl-L-lysine. ATP + Octanoic acid + Lipoyl-carrier protein E2 <=> [Lipoyl-carrier protein E2]-N6-octanoyl-L-lysine + AMP + Diphosphate (R12429, EC 6.3.1.20). Catalysed by lipoate---protein ligase: FQU85_02735.
- (R)-Lipoate => Lipoylprotein. ATP + (R)-Lipoate + Glycine cleavage system H <=> Lipoylprotein + AMP + Diphosphate (R12433, EC 6.3.1.20). Catalysed by lipoate---protein ligase: FQU85_02735.
- Dihydrolipoate => Dihydrolipoyl-AMP. ATP + Dihydrolipoate <=> Dihydrolipoyl-AMP + Diphosphate (R12434). Catalysed by lipoate---protein ligase: FQU85_02735.
- (R)-Lipoate => Enzyme N6-(lipoyl)lysine. ATP + (R)-Lipoate + Lipoyl-carrier protein E2 <=> Enzyme N6-(lipoyl)lysine + AMP + Diphosphate (R12449, EC 6.3.1.20). Catalysed by lipoate---protein ligase: FQU85_02735.

Modules complete in this genome
- Glycine cleavage system (M00621)
- Pyruvate oxidation, pyruvate => acetyl-CoA (M00307)
